LPS core biosynthesis in Phocaeicola vulgatus CL09T03C04

Class: Bacterial outer membrane biogenesis. Proteins placed by automatic annotation (unreviewed entries).

Member: lipid IVA 3-deoxy-D-manno-octulosonic acid transferase (EC 2.4.99.12). Genes: HMPREF1058_01367 (I8ZYD3)
  lipid IVA (E. coli) + CMP-3-deoxy-beta-D-manno-octulosonate = alpha-Kdo-(2->6)-lipid IVA (E. coli) + CMP + H(+) [RHEA:28066]
